Phosphatidylcholine biosynthesis in Fusarium graminearum PH-1

Class: Phospholipid metabolism. Proteins placed by automatic annotation (unreviewed entries).

Member: phosphatidylethanolamine N-methyltransferase (EC 2.1.1.17). Genes: FGRAMPH1_01T17007 (A0A0E0SIE3)
  a 1,2-diacyl-sn-glycero-3-phosphoethanolamine + S-adenosyl-L-methionine = a 1,2-diacyl-sn-glycero-3-phospho-N-methylethanolamine + S-adenosyl-L-homocysteine + H(+) [RHEA:11164]
Member: phosphatidyl-N-methylethanolamine N-methyltransferase (EC 2.1.1.71). Genes: FGRAMPH1_01T10385 (A0A1C3YMF6)
  a 1,2-diacyl-sn-glycero-3-phospho-N,N-dimethylethanolamine + S-adenosyl-L-methionine = a 1,2-diacyl-sn-glycero-3-phosphocholine + S-adenosyl-L-homocysteine + H(+) [RHEA:32739]
  a 1,2-diacyl-sn-glycero-3-phospho-N-methylethanolamine + S-adenosyl-L-methionine = a 1,2-diacyl-sn-glycero-3-phospho-N,N-dimethylethanolamine + S-adenosyl-L-homocysteine + H(+) [RHEA:32735]
